Tricarboxylic acid cycle in Aeromicrobium chenweiae

Class: Carbohydrate metabolism. Proteins placed by automatic annotation (unreviewed entries).

Sub-pathway: (S)-malate from fumarate
Step 1 of 1: fumarate hydratase (EC 4.2.1.2). Genes: fumC (C3E78_07505, A0A2S0WLB0), aspA (C3E78_13235, A0A2S0WP67)
  (S)-malate = fumarate + H2O [RHEA:12460]

Sub-pathway: isocitrate from oxaloacetate
Step 1 of 2: citrate synthase (unknown stereospecificity) (EC 2.3.3.16); citrate (Si)-synthase (EC 2.3.3.1). Genes: C3E78_14705 (A0A2S0WPY3)
  oxaloacetate + acetyl-CoA + H2O = citrate + CoA + H(+) [RHEA:16845]
Step 2 of 2: aconitate hydratase (EC 4.2.1.3). Genes: acnA (C3E78_07680, A0A2S0WL66)
  citrate = D-threo-isocitrate [RHEA:10336]

Sub-pathway: succinyl-CoA from 2-oxoglutarate (dehydrogenase route)
Step 1 of 1: dihydrolipoyllysine-residue succinyltransferase (EC 2.3.1.61); oxoglutarate dehydrogenase (succinyl-transferring) (EC 1.2.4.2). Genes: kgd (C3E78_12605, A0A2S0WNT9)
  N(6)-[(R)-dihydrolipoyl]-L-lysyl-[protein] + succinyl-CoA = N(6)-[(R)-S(8)-succinyldihydrolipoyl]-L-lysyl-[protein] + CoA [RHEA:15213]
  N(6)-[(R)-lipoyl]-L-lysyl-[protein] + 2-oxoglutarate + H(+) = N(6)-[(R)-S(8)-succinyldihydrolipoyl]-L-lysyl-[protein] + CO2 [RHEA:12188]

Sub-pathway: succinate from succinyl-CoA (ligase route)
Step 1 of 1: succinate--CoA ligase (ADP-forming) (EC 6.2.1.5); succinate--CoA ligase (GDP-forming) (EC 6.2.1.4). Genes: sucD (C3E78_14330, A0A2S0WPL5), sucC (C3E78_14335, A0A2S0WPT1)
  succinate + ATP + CoA = succinyl-CoA + ADP + phosphate [RHEA:17661]
  GTP + succinate + CoA = succinyl-CoA + GDP + phosphate [RHEA:22120]

Not placed at a step:
Other members. Genes: C3E78_03455 (A0A2S0WJ89), C3E78_15320 (A0A2S0WQA5)
